Organism: Tsukamurella spumae. Proteins placed by automatic annotation (unreviewed entries).

Member: glycerol-3-phosphate dehydrogenase [NAD(P)(+)] (EC 1.1.1.94); glycerol-3-phosphate dehydrogenase (NAD(+)) (EC 1.1.1.8). Genes: gpsA (HF999_13005, A0A846X1D3)
  sn-glycerol 3-phosphate + NAD(+) = dihydroxyacetone phosphate + NADH + H(+) [RHEA:11092]
  sn-glycerol 3-phosphate + NADP(+) = dihydroxyacetone phosphate + NADPH + H(+) [RHEA:11096]

Pathway: glycerophospholipid metabolism (membrane lipid metabolism) in Tsukamurella spumae.
